# Cell wall organisation > cutin and suberin > cuticular lipid formation > alkane-forming pathway > CER1-CER3 alkane-forming complex > aldehyde-generating component CER3

Organism: Quercus lobata
Source: MapMan bin assignment (PLAZA 5.0)

Genes assigned to this bin (1):
- CER3 (Fatty acid hydroxylase superfamily)

Identifier: 21.9.1.7.1.2
Parent bin: Cell wall organisation > cutin and suberin > cuticular lipid formation > alkane-forming pathway > CER1-CER3 alkane-forming complex
